Alanine, aspartate and glutamate metabolism - Mycolicibacterium mageritense
KEGG pathway mmat00250
Organism: Mycolicibacterium mageritense (Prokaryotes > Bacteria > Actinomycetota > Mycolicibacterium)
Derived from the reference map by orthology, which does not show that the pathway is active here.
Class: Metabolism > Amino acid metabolism

[GABA (gamma-Aminobutyrate) shunt (module M00027, complete in this genome)]
1) L-Glutamate => 4-Aminobutanoate. L-Glutamate <=> 4-Aminobutanoate + CO2 (R00261, EC 4.1.1.15). Catalysed by glutamate decarboxylase: MMAGJ_44450.
2) 4-Aminobutanoate <=> Succinate semialdehyde. 4-Aminobutanoate + 2-Oxoglutarate <=> Succinate semialdehyde + L-Glutamate (R01648, EC 2.6.1.19). Catalysed by 4-aminobutyrate aminotransferase: MMAGJ_18580; 4-aminobutyrate aminotransferase / (S)-3-amino-2-methylpropionate transaminase / 5-aminovalerate transaminase: gabT_1 (MMAGJ_04130), gabT_2 (MMAGJ_15490), gabT_3 (MMAGJ_59410).
3) Succinate semialdehyde => Succinate. Succinate semialdehyde + NAD+ + H2O <=> Succinate + NADH + H+ (R00713, EC 1.2.1.16). Catalysed by succinate-semialdehyde dehydrogenase / glutarate-semialdehyde dehydrogenase: MMAGJ_09080, MMAGJ_15290, MMAGJ_15470, MMAGJ_17210, MMAGJ_26110, MMAGJ_27780, gabD2_1 (MMAGJ_35110), MMAGJ_37100. Alternatively: Succinate semialdehyde + NADP+ + H2O <=> Succinate + NADPH + H+ (R00714, EC 1.2.1.16, 1.2.1.79). Catalysed by succinate-semialdehyde dehydrogenase / glutarate-semialdehyde dehydrogenase: MMAGJ_09080, MMAGJ_15290, MMAGJ_15470, MMAGJ_17210, MMAGJ_26110, MMAGJ_27780, gabD2_1, MMAGJ_37100.

[Further reactions]
L-Glutamate <=> Ammonia + 2-Oxoglutarate. L-Glutamate + NAD+ + H2O <=> 2-Oxoglutarate + Ammonia + NADH + H+ (R00243, EC 1.4.1.2, 1.4.1.3). Catalysed by glutamate dehydrogenase (NAD(P)+): gdhA (MMAGJ_15480), MMAGJ_30060; glutamate dehydrogenase: gdh (MMAGJ_77530).
L-Glutamate <=> Ammonia + 2-Oxoglutarate. L-Glutamate + NADP+ + H2O <=> 2-Oxoglutarate + Ammonia + NADPH + H+ (R00248, EC 1.4.1.13, 1.4.1.3, 1.4.1.4). Catalysed by glutamate dehydrogenase (NAD(P)+): gdhA, MMAGJ_30060; glutamate dehydrogenase (NADP+): MMAGJ_07500; glutamate synthase (NADPH) large chain: MMAGJ_27740, MMAGJ_62570; glutamate synthase (NADPH) small chain: gltD (MMAGJ_27750), MMAGJ_62580.
L-Glutamine + 2-Oxoglutarate => L-Glutamate. 2 L-Glutamate + NADP+ <=> L-Glutamine + 2-Oxoglutarate + NADPH + H+ (R00114, EC 1.4.1.13). Catalysed by glutamate synthase (NADPH) large chain: MMAGJ_27740, MMAGJ_62570; glutamate synthase (NADPH) small chain: gltD, MMAGJ_62580.
L-Glutamate => L-Glutamine. ATP + L-Glutamate + Ammonia <=> ADP + Orthophosphate + L-Glutamine (R00253, EC 6.3.1.2). Catalysed by glutamine synthetase: glnA_3 (MMAGJ_72570), glnA_4 (MMAGJ_72630), glnT_2 (MMAGJ_73820), glnA_5 (MMAGJ_74420), glnN (MMAGJ_77090), glnA4 (MMAGJ_11050), MMAGJ_17390, MMAGJ_18330, glnA3 (MMAGJ_18560), MMAGJ_25980, glnT_1 (MMAGJ_31040), glnA_1 (MMAGJ_38940), MMAGJ_55920, glnA4-1 (MMAGJ_65790), glnA_2 (MMAGJ_65870), MMAGJ_70290, MMAGJ_70300.
L-Glutamine => Ammonia + L-Glutamate. L-Glutamine + H2O <=> L-Glutamate + Ammonia (R00256, EC 3.5.1.2, 6.3.5.5). Catalysed by glutaminase: MMAGJ_01930, glsA (MMAGJ_70210); carbamoyl-phosphate synthase large subunit: carB (MMAGJ_60560); carbamoyl-phosphate synthase small subunit: carA (MMAGJ_60550); phosphoribosylformylglycinamidine synthase subunit PurQ / glutaminase: purQ (MMAGJ_12990).
L-Glutamine => Carbamoyl phosphate. 2 ATP + L-Glutamine + HCO3- + H2O <=> 2 ADP + Orthophosphate + L-Glutamate + Carbamoyl phosphate (R00575, EC 6.3.5.5). Catalysed by carbamoyl-phosphate synthase large subunit: carB; carbamoyl-phosphate synthase small subunit: carA.
L-Glutamine => D-Glucosamine 6-phosphate. L-Glutamine + D-Fructose 6-phosphate <=> L-Glutamate + D-Glucosamine 6-phosphate (R00768, EC 2.6.1.16). Catalysed by glutamine---fructose-6-phosphate transaminase (isomerizing): glmS (MMAGJ_44400), MMAGJ_45840.
L-Glutamine => 5-Phosphoribosylamine. 5-Phosphoribosylamine + Diphosphate + L-Glutamate <=> L-Glutamine + 5-Phospho-alpha-D-ribose 1-diphosphate + H2O (R01072, EC 2.4.2.14). Catalysed by amidophosphoribosyltransferase: purF (MMAGJ_12810).
(S)-1-Pyrroline-5-carboxylate <=> L-Glutamate. (S)-1-Pyrroline-5-carboxylate + NAD+ + 2 H2O <=> L-Glutamate + NADH + H+ (R00707, EC 1.2.1.88). Catalysed by 1-pyrroline-5-carboxylate dehydrogenase: pruA (MMAGJ_04060).
(S)-1-Pyrroline-5-carboxylate <=> L-Glutamate. (S)-1-Pyrroline-5-carboxylate + NADP+ + 2 H2O <=> L-Glutamate + NADPH + H+ (R00708, EC 1.2.1.88). Catalysed by 1-pyrroline-5-carboxylate dehydrogenase: pruA.
L-Alanine <=> Pyruvate. L-Alanine + 2-Oxoglutarate <=> Pyruvate + L-Glutamate (R00258, EC 2.6.1.2). Catalysed by alanine-synthesizing transaminase: MMAGJ_14140.
Pyruvate => L-Alanine. L-Alanine + NAD+ + H2O <=> Pyruvate + Ammonia + NADH + H+ (R00396, EC 1.4.1.1). Catalysed by alanine dehydrogenase: ald (MMAGJ_56580).
L-Aspartate => Oxaloacetate. L-Aspartate + H2O + Oxygen <=> Oxaloacetate + Ammonia + Hydrogen peroxide (R00357, EC 1.4.3.16). Catalysed by L-aspartate oxidase: nadB (MMAGJ_62300).
L-Asparagine => L-Aspartate. L-Asparagine + H2O <=> L-Aspartate + Ammonia (R00485, EC 3.5.1.1). Catalysed by L-asparaginase: ansA (MMAGJ_61900).
L-Aspartate => Fumarate. L-Aspartate <=> Fumarate + Ammonia (R00490, EC 4.3.1.1). Catalysed by aspartate ammonia-lyase: aspA_1 (MMAGJ_22110), aspA_2 (MMAGJ_23220), aspA_3 (MMAGJ_25180).
L-Aspartate <=> L-Asparagine. ATP + L-Aspartate + L-Glutamine + H2O <=> AMP + Diphosphate + L-Asparagine + L-Glutamate (R00578, EC 6.3.5.4). Catalysed by asparagine synthase (glutamine-hydrolysing): asnB_2 (MMAGJ_72370), asnB_1 (MMAGJ_55880).
L-Aspartate => N6-(1,2-Dicarboxyethyl)-AMP. GTP + IMP + L-Aspartate <=> GDP + Orthophosphate + N6-(1,2-Dicarboxyethyl)-AMP (R01135, EC 6.3.4.4). Catalysed by adenylosuccinate synthase: purA (MMAGJ_13250).
N6-(1,2-Dicarboxyethyl)-AMP => Fumarate. N6-(1,2-Dicarboxyethyl)-AMP <=> Fumarate + AMP (R01083, EC 4.3.2.2). Catalysed by adenylosuccinate lyase: purB (MMAGJ_13140).
L-Aspartate => N-Carbamoyl-L-aspartate. Carbamoyl phosphate + L-Aspartate <=> Orthophosphate + N-Carbamoyl-L-aspartate (R01397, EC 2.1.3.2). Catalysed by aspartate carbamoyltransferase catalytic subunit: pyrB (MMAGJ_60520).
L-Aspartate => N-(L-Arginino)succinate. ATP + L-Citrulline + L-Aspartate <=> AMP + Diphosphate + N-(L-Arginino)succinate (R01954, EC 6.3.4.5). Catalysed by argininosuccinate synthase: argG (MMAGJ_69480).
N-(L-Arginino)succinate => Fumarate. N-(L-Arginino)succinate <=> Fumarate + L-Arginine (R01086, EC 4.3.2.1). Catalysed by argininosuccinate lyase: argH (MMAGJ_69470).

[Compounds on the reference map, across all species]
Ammonia; Pyruvate; L-Glutamate; 2-Oxoglutarate; Oxaloacetate; L-Alanine; Succinate; L-Aspartate; L-Glutamine; Fumarate; L-Asparagine; Citrate; Carbamoyl phosphate; Succinate semialdehyde; 4-Aminobutanoate; D-Glucosamine 6-phosphate; D-Aspartate; N-Carbamoyl-L-aspartate; 2-Oxoglutaramate; N-Acetyl-L-aspartate; 2-Oxosuccinamate; 5-Phosphoribosylamine; N-(L-Arginino)succinate; N6-(1,2-Dicarboxyethyl)-AMP; (S)-1-Pyrroline-5-carboxylate; N-Acetylaspartylglutamate; beta-Citryl-L-glutamate; N-Acetylaspartylglutamylglutamate

[Modules complete in this genome]
GABA (gamma-Aminobutyrate) shunt (M00027)

[Related pathways]
Glycolysis / Gluconeogenesis; Citrate cycle (TCA cycle); Arginine biosynthesis; Purine metabolism; Pyrimidine metabolism; Glycine, serine and threonine metabolism; Monobactam biosynthesis; Lysine biosynthesis; Arginine and proline metabolism; Histidine metabolism; beta-Alanine metabolism; Cyanoamino acid metabolism; D-Amino acid metabolism; Glutathione metabolism; Amino sugar and nucleotide sugar metabolism; Pyruvate metabolism; Glyoxylate and dicarboxylate metabolism; Butanoate metabolism; C5-Branched dibasic acid metabolism; Nicotinate and nicotinamide metabolism; Pantothenate and CoA biosynthesis; Porphyrin metabolism; Nitrogen metabolism
